EMBL GEMs Clostridium cavendishii DSM 21758: Exchange and demand reactions
Organism: Clostridium cavendishii DSM 21758
165 reactions.

Boundary reactions, extracellular space, both ways: D-Glucose; H2O; 2',3'-Cyclic AMP; 2',3'-Cyclic CMP; 2',3'-Cyclic GMP; 2',3'-Cyclic UMP; H+; 2 Hydroxymethyl phenol; 2-Phosphoglycolate; L-Leucine; 3'-AMP; 3'-cmp; 3'-GMP; 3 Hydroxyphenylacetic acid; 3-Methylbutanoic acid; L-alanine-D-glutamate-meso-2,6-diaminoheptanedioate; 3'-UMP; 4-Hydroxybenzaldehyde; Chloride; L-alanine-D-glutamate-meso-2,6-diaminoheptanedioate-D-alanine; 5-Methylthio-D-ribose; 6-Phospho-D-gluconate; L-Arabinose; 4-Aminobutanoate; Acetoacetate; Acetaldehyde; N-Acetyl-D-glucosamine; Acetate; Choline; Phosphate; Riboflavin; Adenosine; Ammonium; Adenine; D-Alanyl-D-alanine; D-Alanine; L-Glutamine; Glycine; L-Serine; L-Arginine; Cys-Gly; Maltose; N-Acetyl-D-glucosamine(anhydrous)N-Acetylmuramic acid; D Arabinose; Fe3+; Arbutin; L-Lysine; Ornithine; L-Ascorbate; Arsenite; Arsenate; Potassium; L-Proline; Cellobiose; Methanol; Alpha Methyl D glucoside; Beta Methylglucoside; Butanesulfonate; Butyrate (n-C4:0); Benzaldehyde; Benzoate; Calcium; 1,5-Diaminopentane; Choline sulfate; Citrate; Magnesium; Mn2+; Co2+; Zinc; Succinate; Formate; Oxalate; CO2; Carbon monoxide; Cytosine; Cu2+; O2; L-Glutamate; Cytidine; Deoxyadenosine; Deoxycytidine; 2-Dehydro-3-deoxy-D-gluconate; Deoxyribose; D-Serine; Deoxyuridine; Ethanolamine; Ethanol; H2; D-Fructose 6-phosphate; Fe2+; Folate; D-Fructose; Fumarate; Sn-Glycero-3-phosphoethanolamine; D-Glucose 6-phosphate; D-Glucosamine 6-phosphate; D-Gluconate; D-Glucuronate; Glycerol 3-phosphate; D-Glyceraldehyde; Glycine betaine; Glycerol; Guanosine; Guanine; Hydrogen sulfide; 4-Hydroxyphenylacetate; Hydroquinone; Hypoxanthine; Taurine; L-Isoleucine; Lactose; L-alanine-L-glutamate; Maltoheptaose; D-Mannose 6-phosphate; D-Mannose; 2(alpha-D-Mannosyl)-D-glycerate; Two linked disacharide pentapeptide murein units (uncrosslinked, middle of chain); Two disacharide linked murein units, pentapeptide crosslinked tetrapeptide (A2pm->D-ala) (middle of chain); Two disacharide linked murein units, pentapeptide corsslinked tripeptide (A2pm->A2pm) (middle of chain); Three linked disacharide pentapeptide murein units (uncrosslinked, middle of chain); Three disacharide linked murein units (pentapeptide crosslinked tetrapeptide (A2pm->D-ala) tetrapeptide corsslinked tetrapeptide (A2pm->D-ala)) (middle of chain); Two disacharide linked murein units, tetrapeptide corsslinked tetrapeptide (A2pm->D-ala) (middle of chain); Three disacharide linked murein units (tetrapeptide crosslinked tetrapeptide (A2pm->D-ala) & tetrapeptide corsslinked tetrapeptide (A2pm->D-ala)) (middle of chain); Two linked disacharide pentapeptide and tetrapeptide murein units (uncrosslinked, middle of chain); Two linked disacharide tetrapeptide murein units (uncrosslinked, middle of chain); Two linked disacharide tetrapeptide and tripeptide murein units (uncrosslinked, middle of chain); Two linked disacharide pentapeptide and tripeptide murein units (uncrosslinked, middle of chain); Melibiose; L-Methionine; L methionine R oxide; Undecaprenyl-diphospho-N-acetylmuramoyl-(N-acetylglucosamine)-L-ala-D-glu-meso-2,6-diaminopimeloyl-D-ala-D-ala; Undecaprenyl diphosphate; Nitrous oxide; NMN; Nitrite; Nitrate; Nitric oxide; Uridine; Undecaprenyl diphosphate galactose-rhamnose-mannose-abequose-acetyl; L Ornithine; Phenylacetic acid; Phthiocerol dimycocerosate A (Mtb); Propionate (n-C3:0); Putrescine; Pyruvate; Sulfate; L-Tryptophan; L-Valine; Raffinose; Ribitol.

Boundary reactions, extracellular space, both ways: Spermidine; Urea; D-Ribose; Salicin; Sulfur; Sucrose; Thymidine; Toluene; Trehalose; Undecaprenyl phosphate; Uracil; Xanthine.

Boundary reactions, cytosol, leaves the system: 4-Hydroxy-benzyl alcohol; 5'-deoxyribose; (2R,4S)-2-methyl-2,3,3,4-tetrahydroxytetrahydrofuran.